Organism: Oryza sativa Kitaake
Source: MapMan bin assignment (PLAZA 5.0)

Genes assigned to this bin (4):
OsKitaake02g034600 OsKitaake02g036700 OsKitaake02g037900 OsKitaake02g169600

MapMan bin: RNA processing > pre-mRNA splicing > U2-type-intron-specific major spliceosome > U2 small nuclear ribonucleoprotein particle (snRNP) > splicing factor 3B complex > component SF3B1
Identifier: 16.2.1.2.4.1
Parent bin: RNA processing > pre-mRNA splicing > U2-type-intron-specific major spliceosome > U2 small nuclear ribonucleoprotein particle (snRNP) > splicing factor 3B complex
